Organism: Tripterygium wilfordii
Source: MapMan bin assignment (PLAZA 5.0)

DMT superfamily (146):
TWI09G0158, TWI09G0662, TWI09G0883, TWI09G0960, TWI09G0983, TWI09G1138, TWI12G0367, TWI12G0584, TWI12G0762, TWI12G1127, TWI14G0187, TWI14G0210, TWI14G0443, TWI14G0462, TWI14G0697, TWI14G1248, TWI15G0667, TWI15G0770, TWI15G0824, TWI15G0906, TWI15G1080, TWI18G0847, TWI18G1260, TWI18G1322, TWI23G0102,
TWI23G0511, TWI23G0815, TWI23G0851, TWI23G0896, TWI23G1043, TWI23G1136, TWI31G0035, TWI31G0176, TWI31G0487, TWI31G0544, TWI31G0870, TWI31G1235, TWI31G1438, TWI31G1464, TWI32G0112, TWI32G0308, TWI32G0330, TWI32G0388, TWI32G0478, TWI32G0699, TWI32G0845, TWI32G1260, TWI34G0046, TWI34G0632, TWI34G0763,
TWI34G0801, TWI34G0982, TWI34G1722, TWI34G1730, TWI34G1896, TWI36G0133, TWI36G0218, TWI36G0246, TWI36G0437, TWI36G0716, TWI36G0765, TWI36G1504, TWI36G1538, TWI36G1752, TWI38G0176, TWI38G0417, TWI38G0602, TWI38G0697, TWI38G1230, TWI38G2149, TWI38G2171, TWI38G2233, TWI38G2300, TWI39G0028, TWI39G0495,
TWI39G0682, TWI39G0704, TWI39G0973, TWI39G1268, TWI53G0098, TWI53G0328, TWI53G1256, TWI53G1479, TWI53G1513, TWI53G1595, TWI53G1711, TWI56G0130, TWI56G0153, TWI56G0169, TWI56G0190, TWI56G0463, TWI56G0509, TWI56G0524, TWI56G0597, TWI56G0669, TWI56G0738, TWI56G0935, TWI56G0961, TWI56G1393, TWI60G0175,
TWI60G0265, TWI60G0324, TWI60G0643, TWI60G1727, TWI63G0193, TWI63G0342, TWI63G0804, TWI63G0869, TWI63G0988, TWI63G1154, TWI63G1317, TWI63G1730, TWI63G1835, TWI73G0657, TWI73G0690, TWI73G0766, TWI74G0775, TWI74G0911, TWI74G1372, TWI74G1645, TWI75G0164, TWI75G0277, TWI75G0890, TWI75G1140, TWI75G1256,
TWI75G1677, TWI75G1684, TWI75G1883, TWI77G0214, TWI79G0089, TWI79G0190, TWI79G0278, TWI79G0380, TWI79G0386, TWI79G0771, TWI79G0869, TWI79G1298, TWI79G1301, TWI79G1444, TWI79G1562, TWI79G1649, TWI81G0086, TWI81G0115, TWI81G0421, TWI81G0641, TWI81G1076

OPT family (22):
TWI36G0909, TWI15G1076, TWI39G0388, TWI73G0741, TWI15G1162, TWI59G1359, TWI15G0676, TWI38G2167, TWI39G1285, TWI15G0970, TWI39G1210, TWI39G0364, TWI74G0471, TWI59G1429, TWI60G1047, TWI15G1010, TWI39G0410, TWI38G0835, TWI63G1322, TWI60G1458, TWI56G0242, TWI15G0969

ZIP family (18):
TWI31G0168, TWI31G0379, TWI32G0334, TWI34G1351, TWI34G1502, TWI38G0641, TWI38G0901, TWI38G1072, TWI38G1482, TWI39G0581, TWI53G0780, TWI60G0262, TWI63G0155, TWI63G0255, TWI63G1820, TWI74G0731, TWI75G0757, TWI77G0967

VIT family (7):
TWI63G0487, TWI74G1086, TWI79G0877, TWI60G0131, TWI31G1148, TWI32G0555, TWI34G1163

Transporter (87):
TWI09G0347, TWI09G0512, TWI09G0885, TWI12G0131, TWI12G0382, TWI12G0593, TWI14G0221, TWI14G0318, TWI14G1352, TWI14G1422, TWI15G0007, TWI15G0376, TWI15G0466, TWI15G0586, TWI15G0726, TWI18G0368, TWI23G0237, TWI23G0369, TWI23G0878, TWI23G1152, TWI31G0457, TWI31G0670, TWI31G0919, TWI31G1218, TWI31G1493,
TWI32G0210, TWI32G0416, TWI32G0921, TWI32G0943, TWI32G0976, TWI32G1247, TWI32G1330, TWI34G0108, TWI34G0535, TWI34G0964, TWI34G1457, TWI34G1865, TWI34G1981, TWI36G0083, TWI38G0122, TWI38G1401, TWI38G1874, TWI38G1925, TWI39G0498, TWI39G0815, TWI39G1105, TWI53G0162, TWI53G0223, TWI53G0391, TWI53G0563,
TWI53G0587, TWI53G1062, TWI53G1530, TWI53G1756, TWI56G0228, TWI56G0951, TWI59G0524, TWI59G0542, TWI59G0594, TWI59G1026, TWI59G1056, TWI60G0614, TWI60G0991, TWI60G1071, TWI60G1176, TWI60G1195, TWI60G1360, TWI63G0013, TWI63G0614, TWI63G1653, TWI73G0178, TWI73G1071, TWI74G0181, TWI74G0290, TWI74G0543,
TWI74G0637, TWI74G0997, TWI75G0203, TWI75G0270, TWI75G0815, TWI75G1487, TWI75G1820, TWI77G0395, TWI77G0892, TWI79G0076, TWI79G0402, TWI79G1204

Anion channel / anion:proton antiporter (9):
TWI12G0855 TWI79G0131 TWI09G1185 TWI75G0891 TWI59G0518 TWI34G1545 TWI23G0064 TWI38G1673 TWI73G0146

Nucleoside transporter (9):
TWI34G0892, TWI63G0829, TWI36G1069, TWI36G0441, TWI36G1728, TWI38G0407, TWI18G0240, TWI63G0299, TWI36G0788

Phosphate transporter (2):
TWI36G1175, TWI18G1442

Glycerate:glycolate transporter (1):
TWI60G0565

Potassium/sodium cation transporter (3):
TWI32G0942, TWI34G0673, TWI34G1458

MFS superfamily (237):
TWI09G0029, TWI09G0289, TWI09G0587, TWI09G0776, TWI09G0845, TWI09G0958, TWI09G0961, TWI09G1052, TWI09G1122, TWI09G1216, TWI09G1287, TWI09G1323, TWI09G1416, TWI09G1476, TWI09G1534, TWI12G0236, TWI12G0276, TWI12G0759, TWI12G0798, TWI12G0890, TWI12G0919, TWI12G0941, TWI12G1143, TWI12G1147, TWI12G1164,
TWI12G1201, TWI12G1230, TWI12G1254, TWI12G1314, TWI12G1465, TWI14G0258, TWI14G0526, TWI14G0640, TWI14G0843, TWI14G0882, TWI14G0967, TWI14G0992, TWI14G1404, TWI15G0271, TWI15G0593, TWI15G0622, TWI15G0740, TWI15G0940, TWI15G1227, TWI18G0391, TWI18G0438, TWI18G0440, TWI18G0708, TWI18G0769, TWI18G1434,
TWI23G0025, TWI23G0158, TWI23G0162, TWI23G0209, TWI23G0344, TWI23G0531, TWI23G0588, TWI23G0625, TWI23G0826, TWI23G0862, TWI23G0936, TWI23G1146, TWI23G1217, TWI23G1295, TWI31G0114, TWI31G0125, TWI31G0179, TWI31G0265, TWI31G0751, TWI31G0799, TWI31G1032, TWI31G1244, TWI32G0005, TWI32G0097, TWI32G0205,
TWI32G0476, TWI32G0896, TWI34G0002, TWI34G0409, TWI34G0539, TWI34G0838, TWI34G0845, TWI34G0906, TWI34G1353, TWI34G1356, TWI34G1567, TWI34G1606, TWI34G1688, TWI34G1829, TWI36G0242, TWI36G0428, TWI36G0454, TWI36G0599, TWI36G0633, TWI36G0695, TWI36G0722, TWI36G0813, TWI36G1044, TWI36G1077, TWI36G1254,
TWI36G1288, TWI36G1553, TWI36G1579, TWI36G1651, TWI38G0142, TWI38G0314, TWI38G0510, TWI38G0532, TWI38G0733, TWI38G0806, TWI38G1323, TWI38G1798, TWI38G2097, TWI38G2200, TWI39G0042, TWI39G0170, TWI39G0454, TWI39G0479, TWI39G0547, TWI39G0666, TWI39G1005, TWI53G0109, TWI53G0130, TWI53G0426, TWI53G0484,
TWI53G0728, TWI53G0731, TWI53G0812, TWI53G1237, TWI53G1388, TWI53G1577, TWI53G1796, TWI53G1815, TWI56G0061, TWI56G0325, TWI56G0351, TWI56G0605, TWI56G0854, TWI56G1049, TWI56G1055, TWI56G1227, TWI56G1235, TWI56G1256, TWI56G1260, TWI56G1460, TWI56G1490, TWI59G0371, TWI59G0373, TWI59G1286, TWI60G0280,
TWI60G0490, TWI60G0502, TWI60G0514, TWI60G0562, TWI60G0632, TWI60G0920, TWI60G1028, TWI60G1117, TWI60G1126, TWI60G1128, TWI60G1259, TWI60G1614, TWI63G0004, TWI63G0070, TWI63G0130, TWI63G0279, TWI63G0310, TWI63G0554, TWI63G1122, TWI63G1128, TWI63G1348, TWI63G1407, TWI63G1504, TWI63G1520, TWI63G1711,
TWI63G1801, TWI73G0249, TWI73G0505, TWI73G0661, TWI73G0905, TWI73G1069, TWI73G1134, TWI73G1140, TWI73G1156, TWI74G0221, TWI74G0241, TWI74G0349, TWI74G0689, TWI74G0711, TWI74G0946, TWI74G1033, TWI74G1226, TWI74G1302, TWI74G1342, TWI74G1345, TWI74G1361, TWI74G1451, TWI74G1534, TWI75G0152, TWI75G0240,
TWI75G0264, TWI75G0315, TWI75G0493, TWI75G0680, TWI75G0778, TWI75G0839, TWI75G0914, TWI75G0961, TWI75G1080, TWI75G1262, TWI75G1379, TWI75G1779, TWI75G1794, TWI75G1805, TWI77G0083, TWI77G0813, TWI77G0929, TWI77G1002, TWI79G0181, TWI79G0216, TWI79G0218, TWI79G0407, TWI79G0466, TWI79G0609, TWI79G0716,
TWI79G0982, TWI79G1223, TWI79G1381, TWI79G1578, TWI79G1751, TWI81G0054, TWI81G0251, TWI81G0347, TWI81G0471, TWI81G0632, TWI81G0722, TWI81G0964

Manganese/calcium cation transporter (7):
TWI79G1043, TWI60G0564, TWI31G0096, TWI18G0428, TWI75G0072, TWI36G0022, TWI09G0323

Fatty acid transporter (4):
TWI34G0652, TWI38G0633, TWI39G0566, TWI63G1799

MPC pyruvate complex (5):
TWI38G1595, TWI39G0779, TWI39G0033, TWI14G0604, TWI63G1790

Plastidial nitrite transporter (1):
TWI60G1143

Plastidial iron permease (2):
TWI31G0226 TWI79G0876

Choline transporter (1):
TWI39G1274

APC superfamily (151):
TWI63G0380, TWI09G1250, TWI79G1447, TWI75G0733, TWI12G0750, TWI53G0160, TWI60G1507, TWI73G0281, TWI36G1658, TWI36G0786, TWI09G0085, TWI36G1685, TWI53G1779, TWI59G0225, TWI18G1461, TWI73G0875, TWI38G1332, TWI38G2076, TWI31G0381, TWI12G0582, TWI34G1777, TWI38G0879, TWI09G1041, TWI75G1469, TWI15G0698,
TWI12G0804, TWI81G0462, TWI56G0699, TWI14G0572, TWI14G0644, TWI18G0482, TWI79G0363, TWI60G0491, TWI23G1287, TWI63G0347, TWI53G0953, TWI59G1273, TWI73G0926, TWI31G0767, TWI74G0176, TWI73G1166, TWI18G0148, TWI12G0711, TWI31G0620, TWI32G0769, TWI73G1225, TWI09G0562, TWI59G0157, TWI39G1300, TWI09G1163,
TWI53G0577, TWI79G0349, TWI12G0044, TWI14G0812, TWI15G0942, TWI34G1446, TWI18G1340, TWI12G0800, TWI38G2063, TWI36G0130, TWI12G0506, TWI12G1357, TWI38G2204, TWI09G0989, TWI59G1458, TWI36G0124, TWI32G0885, TWI12G1384, TWI34G0894, TWI73G0065, TWI15G1110, TWI56G1141, TWI38G1268, TWI23G0993, TWI39G1069,
TWI38G2064, TWI74G0001, TWI79G0447, TWI81G0726, TWI77G0096, TWI14G0312, TWI38G1384, TWI56G0881, TWI74G0410, TWI18G0141, TWI34G1283, TWI53G1474, TWI15G0431, TWI63G0730, TWI38G1941, TWI34G0502, TWI32G1234, TWI75G0227, TWI39G1120, TWI79G1684, TWI23G0373, TWI74G1618, TWI79G1663, TWI15G0175, TWI34G0827,
TWI75G1261, TWI56G0759, TWI18G0402, TWI09G1438, TWI53G1592, TWI63G0068, TWI73G0100, TWI75G0587, TWI77G0985, TWI34G0015, TWI59G1041, TWI09G0478, TWI60G1546, TWI09G1345, TWI18G0237, TWI59G0614, TWI09G0365, TWI53G1684, TWI18G0854, TWI81G1070, TWI77G0295, TWI12G0568, TWI75G1495, TWI32G1303, TWI60G0184,
TWI60G0419, TWI75G1316, TWI09G0284, TWI34G0774, TWI79G0964, TWI59G0784, TWI75G1537, TWI09G0232, TWI79G0166, TWI18G0201, TWI09G1224, TWI60G0521, TWI34G0431, TWI12G1340, TWI34G1145, TWI75G0508, TWI75G1040, TWI18G0533, TWI15G0061, TWI79G0713, TWI36G0259, TWI12G0048, TWI56G0430, TWI31G1247, TWI23G0197,
TWI74G1265

MOP superfamily (60):
TWI14G0704, TWI12G1374, TWI79G1715, TWI32G0658, TWI31G0190, TWI79G0130, TWI32G1084, TWI23G0902, TWI38G1722, TWI18G1306, TWI34G1354, TWI81G0518, TWI39G0481, TWI73G0031, TWI60G0480, TWI32G1112, TWI12G1369, TWI77G0624, TWI31G1437, TWI31G0128, TWI60G0788, TWI59G0465, TWI81G0754, TWI53G1849, TWI81G0346,
TWI39G0158, TWI15G1021, TWI77G0644, TWI31G0495, TWI36G1453, TWI12G0817, TWI39G0098, TWI32G0393, TWI38G1111, TWI60G0245, TWI39G0352, TWI31G1187, TWI36G1669, TWI34G0014, TWI14G1261, TWI34G0316, TWI34G0837, TWI60G1401, TWI18G0099, TWI63G1214, TWI56G1156, TWI75G0952, TWI77G0557, TWI36G1124, TWI53G0736,
TWI60G0523, TWI23G0200, TWI09G1083, TWI14G0532, TWI74G0459, TWI56G0425, TWI32G1020, TWI09G1361, TWI14G0280, TWI09G0005

BART superfamily (23):
TWI15G0455, TWI15G0760, TWI18G0557, TWI18G0798, TWI31G1239, TWI32G0067, TWI32G0927, TWI34G1893, TWI36G1379, TWI38G0474, TWI53G0989, TWI53G1967, TWI53G2024, TWI56G0290, TWI59G1092, TWI60G1082, TWI73G1200, TWI74G0087, TWI74G0272, TWI75G0446, TWI77G0231, TWI79G1011, TWI81G0392

TOC superfamily (28):
TWI18G1174 TWI60G0076 TWI32G1007 TWI39G0417 TWI36G0651 TWI79G1203 TWI38G2150 TWI53G0097 TWI60G0376 TWI34G1670 TWI39G1243 TWI23G0542 TWI14G0842 TWI12G0409 TWI15G0767 TWI73G1068 TWI81G0288 TWI38G1282 TWI34G1199 TWI81G0727 TWI09G0360 TWI77G0509 TWI74G0165 TWI31G0567 TWI73G0277
TWI18G1212 TWI56G0086 TWI81G0362

IT superfamily (17):
TWI59G1377, TWI53G0641, TWI39G1143, TWI60G1385, TWI32G0018, TWI75G1005, TWI73G0499, TWI79G0706, TWI23G1201, TWI31G0446, TWI34G0013, TWI32G1070, TWI09G1008, TWI79G0391, TWI34G0361, TWI38G1092, TWI79G0140

CPA superfamily (44):
TWI09G0660 TWI32G0209 TWI79G0926 TWI56G0507 TWI18G1394 TWI53G1843 TWI74G1110 TWI38G0668 TWI59G0620 TWI34G1297 TWI34G1940 TWI79G1604 TWI09G0040 TWI36G1762 TWI09G0839 TWI63G0046 TWI14G0198 TWI59G0923 TWI74G0523 TWI56G1413 TWI38G1584 TWI56G1127 TWI23G0863 TWI15G0859 TWI75G0883
TWI53G2140 TWI60G1290 TWI59G0720 TWI60G0975 TWI53G1411 TWI12G1453 TWI63G0350 TWI79G1183 TWI75G0357 TWI34G1279 TWI74G0186 TWI09G1427 TWI59G1454 TWI63G1231 TWI79G1143 TWI81G0323 TWI74G0650 TWI38G1845 TWI75G1528

CDF superfamily (32):
TWI12G1435, TWI14G0151, TWI14G0999, TWI14G1166, TWI15G0096, TWI15G0914, TWI23G0895, TWI31G0154, TWI31G0964, TWI32G1043, TWI34G0364, TWI36G0402, TWI38G0946, TWI38G1510, TWI38G1610, TWI39G0273, TWI53G1089, TWI56G0535, TWI56G1063, TWI59G0198, TWI59G0353, TWI59G0644, TWI60G0379, TWI60G0444, TWI60G0620,
TWI60G1159, TWI63G1221, TWI74G1548, TWI75G0431, TWI75G0634, TWI77G0517, TWI81G0599

MapMan bin: Solute transport > carrier-mediated transport
Identifier: 24.2
Parent bin: Solute transport
Child terms with annotated genes: Solute transport > carrier-mediated transport > DMT superfamily (146); Solute transport > carrier-mediated transport > OPT family (22); Solute transport > carrier-mediated transport > ZIP family (18); Solute transport > carrier-mediated transport > VIT family (7); Solute transport > carrier-mediated transport > solute transporter (MTCC) (87); Solute transport > carrier-mediated transport > anion channel / anion:proton antiporter (CLC) (9); Solute transport > carrier-mediated transport > nucleoside transporter (ENT) (9); Solute transport > carrier-mediated transport > phosphate transporter (PHT2) (2); Solute transport > carrier-mediated transport > glycerate:glycolate transporter (PLGG1) (1); Solute transport > carrier-mediated transport > potassium/sodium cation transporter (HKT) (3); Solute transport > carrier-mediated transport > MFS superfamily (237); Solute transport > carrier-mediated transport > manganese/calcium cation transporter (BICAT) (7); Solute transport > carrier-mediated transport > fatty acid transporter (FAX) (4); Solute transport > carrier-mediated transport > MPC pyruvate carrier complex (5); Solute transport > carrier-mediated transport > plastidial nitrite transporter (NITR2) (1); Solute transport > carrier-mediated transport > plastidial iron permease (PIC1) (2); Solute transport > carrier-mediated transport > choline transporter (CHER/CTL1) (1); Solute transport > carrier-mediated transport > APC superfamily (151); Solute transport > carrier-mediated transport > MOP superfamily (60); Solute transport > carrier-mediated transport > BART superfamily (23); Solute transport > carrier-mediated transport > TOC superfamily (28); Solute transport > carrier-mediated transport > IT superfamily (17); Solute transport > carrier-mediated transport > CPA superfamily (44); Solute transport > carrier-mediated transport > CDF superfamily (32)
